Organism: Planococcus glaciei. Proteins placed by automatic annotation (unreviewed entries).

Sub-pathway: NH(3) and pyruvate from L-alanine
Step 1 of 1: alanine dehydrogenase (EC 1.4.1.1). Genes: ald (HF394_14230, A0A7H8QC73), ald (HF394_11180, A0A7H8QCL9)
  L-alanine + NAD(+) + H2O = pyruvate + NH4(+) + NADH + H(+) [RHEA:18405]

Pathway: L-alanine degradation via dehydrogenase pathway (amino-acid degradation) in Planococcus glaciei.
